UDP-N-acetyl-alpha-D-glucosamine biosynthesis in Tomitella fengzijianii

Class: Nucleotide-sugar biosynthesis. Proteins placed by automatic annotation (unreviewed entries).

Sub-pathway: UDP-N-acetyl-alpha-D-glucosamine from N-acetyl-alpha-D-glucosamine 1-phosphate
Step 1 of 1: UDP-N-acetylglucosamine diphosphorylase (EC 2.7.7.23); glucosamine-1-phosphate N-acetyltransferase (EC 2.3.1.157). Genes: glmU (FO059_06685, A0A516X1W2)
  N-acetyl-alpha-D-glucosamine 1-phosphate + UTP + H(+) = UDP-N-acetyl-alpha-D-glucosamine + diphosphate [RHEA:13509]
  alpha-D-glucosamine 1-phosphate + acetyl-CoA = N-acetyl-alpha-D-glucosamine 1-phosphate + CoA + H(+) [RHEA:13725]
